panAsp_v1 (panAsp-GEM): Pyrimidine metabolism
Organism: Aspergillus oryzae
31 reactions and 25 genes.

1. Dihydroorotate oxidase (r1080), EC 1.3.3.1
   (S)-dihydroorotate + oxygen <-> hydrogen peroxide + orotate  (mitochondrion)
   Genes: AO090026000542;AO090026000541;AO090026000540

2. Orotate phosphoribosyltransferase (r1081), EC 2.4.2.10
   orotate + 5-phospho-alpha-D-ribose 1-diphosphate <-> orotidine 5'-phosphate + diphosphate  (cytoplasm)
   Genes: AO090026000521

3. Orotidine 5-phosphate decarboxylase (r1082), EC 4.1.1.23
   orotidine 5'-phosphate -> CO2 + UMP  (cytoplasm)
   Genes: AO090011000866;AO090011000868;AO090011000867

4. Uridylate kinase (r1083), EC 2.7.4.14, 2.7.4.22
   ATP + UMP <-> ADP + UDP  (cytoplasm)
   Genes: AO090026000815

5. Uridine kinase (r1088), EC 2.7.1.48
   GTP + uridine <-> GDP + UMP  (cytoplasm)
   Genes: AO090001000653;AO090001000654;AO090001000655

6. Uracil phosphoribosyltransferase (r1086), EC 3.5.4.1
   cytosine + H2O -> NH3 + uracil  (cytoplasm)
   Genes: AO090009000714 or AO090003000802

7. Uracil phosphoribosyltransferase (r1084), EC 2.4.2.9
   5-phospho-alpha-D-ribose 1-diphosphate + uracil -> diphosphate + UMP  (cytoplasm)
   Genes: AO090009000714 or AO090102000246

8. Thymidine phosphorylase (r1091), EC 2.4.2.4
   deoxyuridine + phosphate <-> 2-deoxyribose 1-phosphate + uracil  (cytoplasm)

9. Pseudouridylate synthase (r1103), EC 4.2.1.70
   D-ribose 5-phosphate + uracil <-> pseudouridine 5'-phosphate  (cytoplasm)
   Genes: AO090009000691 or AO090011000855 or AO090120000348

10. Thymidine phosphorylase (r1092), EC 2.4.2.4
   thymidine + phosphate <-> 2-deoxyribose 1-phosphate + thymine  (cytoplasm)

11. Uridine kinase (r1089), EC 2.7.1.48
   cytidine + GTP -> CMP + GDP  (cytoplasm)
   Genes: AO090001000653;AO090001000654;AO090001000655

12. Cytidine deaminase (r1093), EC 3.5.4.5
   cytidine + H2O -> NH3 + uridine  (cytoplasm)

13. Uridine kinase (r1090), EC 2.7.1.48
   ATP + uridine -> ADP + UMP  (cytoplasm)
   Genes: AO090001000653;AO090001000654;AO090001000655

14. Uridine nucleosidase (r1108), EC 3.2.2.3
   H2O + uridine -> D-ribose + uracil  (cytoplasm)
   Genes: AO090009000391

15. Cytidine aminohydrolase (OtherAsp_R01878), EC 3.5.4.5
   cytidine + H2O <-> NH3 + uridine  (cytoplasm)
   Genes: cluster_14539
   Note: Added from OtherAsp via addRxnsAndMets()

16. Cytidine deaminase (r1094), EC 3.5.4.5
   deoxycytidine -> deoxyuridine + NH3  (cytoplasm)

17. deoxycytidine aminohydrolase (OtherAsp_R02485), EC 3.5.4.5
   deoxycytidine + H2O <-> deoxyuridine + NH3  (cytoplasm)
   Genes: cluster_14539
   Note: Added from OtherAsp via addRxnsAndMets()

18. Thioredoxin reductase (r1097), EC 1.8.1.9
   NADPH + thioredoxin disulfide -> thioredoxin dithiol + NADP(+)  (cytoplasm)
   Genes: AO090009000290;AO090009000289

19. Thioredoxin reductase (r1098), EC 1.8.1.9
   NADPH + thioredoxin disulfide -> NADP(+) + thioredoxin dithiol  (mitochondrion)
   Genes: AO090009000290;AO090009000289

20. dUTPase (r1099), EC 3.6.1.19, 3.6.1.23
   dUTP + H2O -> dUMP + diphosphate  (cytoplasm)
   Genes: AO090005000780 or AO090010000227;AO090010000228

21. Thymidylate synthase (r1100), EC 2.1.1.45
   dUMP + 5,10-methylenetetrahydrofolate -> dihydrofolate + dTMP  (cytoplasm)
   Genes: AO090206000067;AO090206000066

22. CTP synthase (r1101), EC 6.3.4.2
   ATP + L-glutamine + UTP -> ADP + CTP + L-glutamate + phosphate  (cytoplasm)
   Genes: AO090026000606

23. CTP synthase (r1102), EC 6.3.4.2
   ATP + NH3 + UTP -> ADP + CTP + phosphate  (cytoplasm)
   Genes: AO090026000606

24. Deoxycytidylate deaminase (r1106), EC 3.5.4.12
   dCMP + H2O -> dUMP + NH3  (cytoplasm)
   Genes: AO090001000741 or AO090001000742

25. Carbamoyl-phosphate synthase (glutamine-hydrolysing) (r1109), EC 6.3.5.5
   2 ATP + CO2 + L-glutamine -> 2 ADP + carbamoyl phosphate + L-glutamate + phosphate  (cytoplasm)
   Genes: AO090023000483;AO090023000482

26. Aspartate-carbamoyltransferase (r1078), EC 2.1.3.2
   L-aspartate + carbamoyl phosphate -> N-carbamoyl-L-aspartate + phosphate  (cytoplasm)
   Genes: AO090011000630;AO090011000629 and AO090023000483;AO090023000482

27. Dihydroorotase (r1079), EC 3.5.2.3
   N-carbamoyl-L-aspartate <-> (S)-dihydroorotate  (cytoplasm)
   Genes: AO090005001052

28. Carbamoyl-phosphate synthase (glutamine-hydrolysing) (r1110), EC 6.3.5.5
   2 ATP + CO2 + L-glutamine -> 2 ADP + carbamoyl phosphate + L-glutamate + phosphate  (mitochondrion)
   Genes: AO090010000199 and AO090011000630;AO090011000629 and AO090701000214

29. Inosine triphosphate pyrophosphatase (r1111), EC 3.6.1.19
   H2O + UTP -> diphosphate + UMP  (cytoplasm)
   Genes: AO090010000227;AO090010000228

30. Queuine tRNA-ribosyltransferase (r1113), EC 2.1.1.45
   dUMP + 5,10-methylenetetrahydrofolate -> dihydrofolate + dTMP  (mitochondrion)
   Genes: AO090206000067;AO090206000066

31. OtherAsp_R09981
   H(+) (energy metabolism) + NADH + (Z)-3-Ureidoacrylate peracid <-> H2O + NAD(+) + Ureidoacrylate  (cytoplasm)
   Note: Added from OtherAsp via addRxnsAndMets()